One subsystem of EMBL GEMs Neptunomonas qingdaonensis CGMCC 1 10971, a genome-scale metabolic model of Neptunomonas qingdaonensis CGMCC 1 10971: 83 reactions and 56 genes.
The model file names no subsystems; reactions are grouped by the subsystem or pathway that their identifiers have in BiGG, VMH, KEGG or MetaCyc, so a group may be only a fragment of its pathway.

- AMP + ATP ⇌ 2 ADP in the cytosol. Adenylate kinase (EC 2.7.4.3), encoded by WP_090728196.1.
- AMP + GTP ⇌ ADP + GDP in the cytosol. Adentylate kinase (GTP) (EC 2.7.4.4), encoded by WP_090728196.1.
- ATP → CAMP + Diphosphate in the cytosol. Adenylate cyclase (EC 4.6.1.1), encoded by WP_090728299.1.
- CAMP + H2O → AMP + H+ in the cytosol. 3',5'-cyclic-nucleotide phosphodiesterase (EC 3.1.4.53), encoded by WP_090723466.1.
- Adenine + 5-Phospho-alpha-D-ribose 1-diphosphate → AMP + Diphosphate in the cytosol. Adenine phosphoribosyltransferase (EC 2.4.2.8), encoded by WP_090725905.1.
- 2 ATP + H+ → P1,P4-Bis(5'-adenosyl) tetraphosphate + Diphosphate in the cytosol. Ap4A synthetase (EC 2.7.7), no gene assigned.
- P1,P4-Bis(5'-adenosyl) tetraphosphate + H2O → 2 ADP + 2 H+ in the cytosol. Ap4A hydrolase (EC 3.6.1.41), encoded by WP_090724539.1.
- ATP + H+ + H2O → ITP + Ammonium in the cytosol. ATP amine hydrolysis (spontaneous) (EC 3.5.4.18), spontaneous (no gene).
- AMP + ITP ⇌ ADP + IDP in the cytosol. Adentylate kinase (ITP), encoded by WP_090728196.1.
- H2O + ITP → H+ + IDP + Phosphate in the cytosol. Nucleoside-triphosphatase (ITP) (EC 3.6.1.5), encoded by WP_090729213.1.
- H2O + ITP → H+ + IMP + Diphosphate in the cytosol. Nucleoside triphosphate pyrophosphorylase (itp) (EC 3.6.1.8), encoded by WP_090723547.1.
- H2O + IMP → Inosine + Phosphate in the cytosol. 5'-nucleotidase (IMP) (EC 3.1.3.5), encoded by WP_090725007.1 or WP_090730752.1.
- ATP + Inosine → ADP + H+ + IMP in the cytosol. Insosine kinase (EC 2.7.1.73), no gene assigned.
- Cytosine + H+ + H2O → Ammonium + Uracil in the cytosol. Cytosine deaminase (EC 3.5.4.1), encoded by WP_090725229.1.
- 5,6-dihydrouracil + NAD+ ⇌ H+ + NADH + Uracil in the cytosol. Dihydrouracil dehydrogenase (NAD) (EC 1.3.1.1), no gene assigned.
- Deoxyuridine + Phosphate ⇌ 2-Deoxy-D-ribose 1-phosphate + Uracil in the cytosol. Deoxyuridine phosphorylase (EC 2.4.2.4), encoded by WP_090725394.1.
- Deoxyguanosine + Phosphate ⇌ 2-Deoxy-D-ribose 1-phosphate + Guanine in the cytosol. Purine-nucleoside phosphorylase (Deoxyguanosine) (EC 2.4.2.4), no gene assigned.
- Deoxyinosine + Phosphate ⇌ 2-Deoxy-D-ribose 1-phosphate + Hypoxanthine in the cytosol. Purine-nucleoside phosphorylase (Deoxyinosine) (EC 2.4.2.4), no gene assigned.
- Phosphate + Thymidine ⇌ 2-Deoxy-D-ribose 1-phosphate + Thymine in the cytosol. Thymidine phosphorylase (EC 2.4.2.4), encoded by WP_090725394.1.
- H2O + Hypoxanthine + NAD+ → H+ + NADH + Xanthine in the cytosol. Hypoxanthine dehydrogenase (EC 1.17.1.4), encoded by WP_090725995.1 and WP_090725997.1.
- H2O + NAD+ + Xanthine → H+ + NADH + Urate in the cytosol. Xanthine dehydrogenase (EC 1.17.1.4), encoded by WP_090726418.1 or (WP_090725995.1 and WP_090725997.1).
- 5-Phospho-alpha-D-ribose 1-diphosphate + Xanthine → Diphosphate + Xanthosine 5'-phosphate in the cytosol. Xanthine phosphoribosyltransferase (EC 2.4.2.8), encoded by WP_090722890.1.
- H2O + Xanthosine 5'-phosphate → Phosphate + Xanthosine in the cytosol. 5'-nucleotidase (XMP) (EC 3.1.3.5), encoded by WP_090725007.1 or WP_090730752.1.
- Hypoxanthine + 5-Phospho-alpha-D-ribose 1-diphosphate → IMP + Diphosphate in the cytosol. Hypoxanthine phosphoribosyltransferase (Hypoxanthine) (EC 2.4.2.8), encoded by WP_090722890.1 or WP_090728387.1.
- Guanine + H+ + H2O → Ammonium + Xanthine in the cytosol. Guanine deaminase (EC 3.5.4.3), encoded by WP_090725991.1.
- Guanine + 5-Phospho-alpha-D-ribose 1-diphosphate → GMP + Diphosphate in the cytosol. Guanine phosphoribosyltransferase (EC 2.4.2.8), encoded by WP_090722890.1 or WP_090728387.1.
- ATP + GMP ⇌ ADP + GDP in the cytosol. Guanylate kinase (GMP:ATP) (EC 2.7.4.8), encoded by WP_090730108.1.
- GMP + H2O → Guanosine + Phosphate in the cytosol. 5'-nucleotidase (GMP) (EC 3.1.3.5), encoded by WP_090725007.1 or WP_090730752.1.
- ATP + Guanosine → ADP + GMP + H+ in the cytosol. Guanosine kinase (EC 2.7.1.73), no gene assigned.
- 5-Phospho-alpha-D-ribose 1-diphosphate + Uracil → Diphosphate + UMP in the cytosol. Uracil phosphoribosyltransferase (EC 2.4.2.9), encoded by WP_090723574.1 or WP_090728261.1.
- H2O + UMP → Phosphate + Uridine in the cytosol. 5'-nucleotidase (UMP) (EC 3.1.3.5), encoded by WP_090723543.1 or WP_090725007.1 or WP_090730752.1.
- ATP + UMP ⇌ ADP + UDP in the cytosol. UMP kinase (EC 2.7.4.4), encoded by WP_090724249.1 or WP_090725051.1.
- ATP + CMP ⇌ ADP + CDP in the cytosol. Cytidylate kinase (CMP) (EC 2.7.4.25), encoded by WP_090724249.1.
- ATP + CDP ⇌ ADP + CTP in the cytosol. Nucleoside-diphosphate kinase (ATP:CDP) (EC 2.7.4.6), encoded by WP_090728196.1 or WP_090729273.1.
- CTP + H2O → CDP + H+ + Phosphate in the cytosol. Nucleoside-triphosphatase (CTP) (EC 3.6.1.5), encoded by WP_090729213.1.
- CDP + Reduced thioredoxin → DCDP + H2O + Oxidized thioredoxin in the cytosol. Ribonucleoside-diphosphate reductase (CDP) (EC 1.17.4.1), encoded by WP_090725932.1 or WP_090727594.1 or WP_090730399.1 or (WP_090728793.1 and WP_090728794.1) or (WP_090725932.1 and WP_090728793.1 and WP_090728794.1) or (WP_090728793.1 and WP_090728794.1 and WP_090730399.1).
- ATP + DCMP ⇌ ADP + DCDP in the cytosol. Cytidylate kinase (dCMP) (EC 2.7.4.25), encoded by WP_090724249.1.
- ATP + DCDP ⇌ ADP + DCTP in the cytosol. Nucleoside-diphosphate kinase (ATP:dCDP) (EC 2.7.4.6), encoded by WP_090728196.1 or WP_090729273.1.
- DCTP + H+ + H2O → DUTP + Ammonium in the cytosol. DCTP deaminase (EC 3.5.4.13), encoded by WP_090725701.1.
- DUTP + H2O → DUMP + H+ + Diphosphate in the cytosol. DUTP diphosphatase (EC 3.6.1.23), encoded by WP_090730997.1.
- DUMP + H2O → Deoxyuridine + Phosphate in the cytosol. 5'-nucleotidase (dUMP) (EC 3.1.3.89), encoded by WP_090723543.1 or WP_090725007.1 or WP_090730752.1.
- ATP + Deoxyuridine → ADP + DUMP + H+ in the cytosol. Deoxyuridine kinase (ATP:Deoxyuridine) (EC 2.7.1.21), no gene assigned.
- DUMP + 5,10-Methylenetetrahydrofolate → 7,8-Dihydrofolate + DTMP in the cytosol. Thymidylate synthase (EC 2.1.1.45), encoded by WP_090730463.1.
- ATP + DTMP ⇌ ADP + DTDP in the cytosol. DTMP kinase (EC 2.7.4.9), encoded by WP_090726041.1.
- ATP + DTDP ⇌ ADP + DTTP in the cytosol. Nucleoside-diphosphate kinase (ATP:dTDP) (EC 2.7.4.6), encoded by WP_090728196.1 or WP_090729273.1.
- DTTP + H2O → DTMP + H+ + Diphosphate in the cytosol. Nucleoside triphosphate pyrophosphorylase (dttp) (EC 3.6.1.19), encoded by WP_090728188.1.
- DTMP + H2O → Phosphate + Thymidine in the cytosol. 5'-nucleotidase (dTMP) (EC 3.1.3.89), encoded by WP_090723543.1 or WP_090725007.1 or WP_090730752.1.
- ATP + DUMP ⇌ ADP + DUDP in the cytosol. Uridylate kinase (dUMP) (EC 2.7.4.9), encoded by WP_090726041.1.
- ATP + DUDP ⇌ ADP + DUTP in the cytosol. Nucleoside-diphosphate kinase (ATP:dUDP) (EC 2.7.4.6), encoded by WP_090728196.1 or WP_090729273.1.
- DCTP + H2O → DCMP + H+ + Diphosphate in the cytosol. Nucleoside triphosphate pyrophosphorylase (dctp) (EC 3.6.1.65), encoded by WP_090728188.1.
- DCMP + H2O → Deoxycytidine + Phosphate in the cytosol. 5'-nucleotidase (dCMP) (EC 3.1.3.89), encoded by WP_090725007.1 or WP_090730752.1.
- CTP + H2O → CMP + H+ + Diphosphate in the cytosol. Nucleoside triphosphate pyrophosphorylase (ctp) (EC 3.6.1.8), encoded by WP_090728188.1.
- CTP + Flavodoxin (reduced) - obsolete → DCTP + H2O + Flavodoxin (oxidized) - obsolete in the cytosol. Ribonucleoside-triphosphate reductase (CTP) (flavodoxin), no gene assigned.
- 2 GTP → 2 Diphosphate + Cyclic diguanosine monophosphate in the cytosol. Diguanylate cyclase, encoded by WP_090723691.1 or WP_090723779.1 or WP_090725098.1 or WP_090725383.1 or WP_090726007.1 or WP_090726086.1 or WP_090726811.1 or WP_090727464.1 or WP_090727478.1 or WP_090728495.1 or WP_090728745.1 or WP_090728917.1 or WP_090729025.1 or WP_090729438.1 or WP_090730685.1 or WP_090730935.1.
- GTP + 2 H2O → GMP + 2 H+ + 2 Phosphate in the cytosol. GTP diphosphohydrolase (EC 3.6.1.5), encoded by WP_090729299.1.
- GTP + H+ + H2O → Ammonium + XTP in the cytosol. GTP amine hydrolysis (spontaneous), spontaneous (no gene).
- H2O + XTP → H+ + Diphosphate + Xanthosine 5'-phosphate in the cytosol. Nucleoside triphosphate pyrophosphorylase (xtp) (EC 3.6.1.66), encoded by WP_090723547.1.
- H2O + 5-Phosphoguanylyl(3->5)guanosine → 2 GMP + H+ in the cytosol. Linear diguanylate phosphodiesterase, no gene assigned.
- ATP + GDP ⇌ ADP + GTP in the cytosol. Nucleoside-diphosphate kinase (ATP:GDP) (EC 2.7.4.6), encoded by WP_090728196.1 or WP_090729273.1.
- ATP + UDP ⇌ ADP + UTP in the cytosol. Nucleoside-diphosphate kinase (ATP:UDP) (EC 2.7.4.6), encoded by WP_090728196.1 or WP_090729273.1.
- H2O + UTP → H+ + Diphosphate + UMP in the cytosol. Nucleoside triphosphate pyrophosphorylase (utp) (EC 3.6.1.8), encoded by WP_090728188.1.
- ATP + H+ + Nicotinate D-ribonucleotide ⇌ Deamino-NAD+ + Diphosphate in the cytosol. Nicotinate-nucleotide adenylyltransferase (EC 2.7.7.18), encoded by WP_090725182.1.
- DIMP + H2O → Deoxyinosine + Phosphate in the cytosol. 5'-nucleotidase (dIMP), encoded by WP_090725007.1.
- CMP + H2O → Cytidine + Phosphate in the cytosol. 5'-nucleotidase (CMP) (EC 3.1.3.91), encoded by WP_090725007.1 or WP_090730752.1.
- AMP + H2O → Adenosine + Phosphate in the cytosol. 5'-nucleotidase (AMP) (EC 3.1.3.5), encoded by WP_090725007.1 or WP_090730752.1.
- Adenosine + H+ + H2O → Inosine + Ammonium in the cytosol. Adenosine deaminase (EC 3.5.4.4), encoded by WP_090724111.1.
- Adenosine + ATP → ADP + AMP + H+ in the cytosol. Adenosine kinase (EC 2.7.1.74), encoded by WP_090728196.1.
- GTP + H2O → GDP + H+ + Phosphate in the cytosol. Nucleoside-triphosphatase (GTP) (EC 3.6.5.6), encoded by WP_090729213.1.
- GTP + H2O → GMP + H+ + Diphosphate in the cytosol. Nucleoside triphosphate pyrophosphorylase (gtp) (EC 3.6.1.8), encoded by WP_090728188.1 or WP_090728751.1.
- ATP + H2O → AMP + H+ + Diphosphate in the cytosol. Nucleoside triphosphate pyrophosphorylase (atp) (EC 3.6.1.8), encoded by WP_090728188.1.
- ADP + Reduced thioredoxin → DADP + H2O + Oxidized thioredoxin in the cytosol. Ribonucleoside-diphosphate reductase (ADP) (EC 1.17.4.1), encoded by WP_090725932.1 or WP_090727594.1 or WP_090730399.1 or (WP_090728793.1 and WP_090728794.1) or (WP_090725932.1 and WP_090728793.1 and WP_090728794.1) or (WP_090728793.1 and WP_090728794.1 and WP_090730399.1).
- ATP + DAMP ⇌ ADP + DADP in the cytosol. Deoxyadenylate kinase (EC 2.7.4.3), encoded by WP_090724544.1 or WP_090728196.1.
- ATP + DADP ⇌ ADP + DATP in the cytosol. Nucleoside-diphosphate kinase (ATP:dADP) (EC 2.7.4.6), encoded by WP_090728196.1 or WP_090729273.1.
- DATP + H2O → DAMP + H+ + Diphosphate in the cytosol. Nucleoside triphosphate pyrophosphorylase (datp) (EC 3.6.1.19), encoded by WP_090728188.1.
- DAMP + H2O → Deoxyadenosine + Phosphate in the cytosol. 5'-nucleotidase (dAMP) (EC 3.1.3.89), encoded by WP_090725007.1 or WP_090730752.1.
- Deoxyadenosine + H+ + H2O → Deoxyinosine + Ammonium in the cytosol. Deoxyadenosine deaminase (EC 3.5.4.4), encoded by WP_090724111.1.
- GDP + Reduced thioredoxin → DGDP + H2O + Oxidized thioredoxin in the cytosol. Ribonucleoside-diphosphate reductase (GDP) (EC 1.17.4.1), encoded by WP_090725932.1 or WP_090727594.1 or WP_090730399.1 or (WP_090728793.1 and WP_090728794.1) or (WP_090725932.1 and WP_090728793.1 and WP_090728794.1) or (WP_090728793.1 and WP_090728794.1 and WP_090730399.1).
- ATP + DGMP ⇌ ADP + DGDP in the cytosol. Deoxyguanylate kinase (dGMP:ATP) (EC 2.7.4.8), encoded by WP_090730108.1.
- ATP + DGDP ⇌ ADP + DGTP in the cytosol. Nucleoside-diphosphate kinase (ATP:dGDP) (EC 2.7.4.6), encoded by WP_090728196.1 or WP_090729273.1.
- DGTP + H2O → DGMP + H+ + Diphosphate in the cytosol. Nucleoside triphosphate pyrophosphorylase (dgtp) (EC 3.6.1.19), encoded by WP_090728188.1 or WP_090728751.1.
- DGMP + H2O → Deoxyguanosine + Phosphate in the cytosol. 5'-nucleotidase (dGMP) (EC 3.1.3.89), encoded by WP_090725007.1 or WP_090730752.1.
- DGTP + H2O → Deoxyguanosine + Inorganic triphosphate in the cytosol. Nucleoside triphosphate tripolyhydrolase (EC 3.1.5.1), encoded by WP_090725617.1.
- Reduced thioredoxin + UDP → DUDP + H2O + Oxidized thioredoxin in the cytosol. Ribonucleoside-diphosphate reductase (UDP) (EC 1.17.4.1), encoded by WP_090725932.1 or WP_090727594.1 or WP_090730399.1 or (WP_090728793.1 and WP_090728794.1) or (WP_090725932.1 and WP_090728793.1 and WP_090728794.1) or (WP_090728793.1 and WP_090728794.1 and WP_090730399.1).

Genes: WP_090724111.1, WP_090728196.1, WP_090728299.1, WP_090725905.1, WP_090724539.1, WP_090725229.1, WP_090724249.1, WP_090724544.1, WP_090725701.1, WP_090730108.1, WP_090723691.1, WP_090723779.1, WP_090725098.1, WP_090725383.1, WP_090726007.1, WP_090726086.1, WP_090726811.1, WP_090727464.1, WP_090727478.1, WP_090728495.1, WP_090728745.1, WP_090728917.1, WP_090729025.1, WP_090729438.1, WP_090730685.1, WP_090730935.1, WP_090726041.1, WP_090725394.1, WP_090730997.1, WP_090729299.1, WP_090725991.1, WP_090722890.1, WP_090728387.1, WP_090725995.1, WP_090725997.1, WP_090729273.1, WP_090725182.1, WP_090723543.1, WP_090725007.1, WP_090730752.1, WP_090729213.1, WP_090728188.1, WP_090728751.1, WP_090723547.1, WP_090725617.1, WP_090723466.1, WP_090725932.1, WP_090727594.1, WP_090730399.1, WP_090728793.1, WP_090728794.1, WP_090730463.1, WP_090725051.1, WP_090723574.1, WP_090728261.1, WP_090726418.1

Subsystem: Nucleotide Salvage Pathway